KEGG_OLIGORIBONUCLEASE
Populus trichocarpa, PlantGSEA

oligoribonuclease

Genes (1):
Potri.001G222300
